Transport, Outer Membrane Porin in Clostridium uliginosum DSM 12992
Subsystem of EMBL GEMs Clostridium uliginosum DSM 12992, a genome-scale metabolic model of Clostridium uliginosum DSM 12992. It holds 64 reactions and 2 genes.
The model file names no subsystems; reactions are grouped by the subsystem or pathway that their identifiers have in BiGG, VMH, KEGG or MetaCyc, so a group may be only a fragment of its pathway.

- 2',3'-Cyclic AMP [extracellular space] <=> 2',3'-Cyclic AMP [periplasm]. 23cAMP transport via diffusion (extracellular to periplasm), no gene assigned.
- 2',3'-Cyclic CMP [extracellular space] <=> 2',3'-Cyclic CMP [periplasm]. 23cCMP transport via diffusion (extracellular to periplasm), no gene assigned.
- 2',3'-Cyclic GMP [extracellular space] <=> 2',3'-Cyclic GMP [periplasm]. 23cGMP transport via diffusion (extracellular to periplasm), no gene assigned.
- 2',3'-Cyclic UMP [extracellular space] <=> 2',3'-Cyclic UMP [periplasm]. 23cUMP transport via diffusion (extracellular to periplasm), no gene assigned.
- L-alanine-D-glutamate-meso-2,6-diaminoheptanedioate [extracellular space] <=> L-alanine-D-glutamate-meso-2,6-diaminoheptanedioate [periplasm]. LalaDgluMdap (tripeptide) transport via diffusion (extracellular to periplasm), no gene assigned.
- N-Acetyl-D-glucosamine [extracellular space] <=> N-Acetyl-D-glucosamine [periplasm]. N-Acetyl-D-glucosamine transport via diffusion (extracellular to periplasm), no gene assigned.
- Acetate [extracellular space] <=> Acetate [periplasm]. Acetate transport via diffusion (extracellular to periplasm), encoded by WP_090094071.1 or WP_090094450.1.
- Adenine [extracellular space] <=> Adenine [periplasm]. Adenine transport via diffusion (extracellular to periplasm), no gene assigned.
- N-Acetyl-D-glucosamine(anhydrous)N-Acetylmuramic acid [extracellular space] <=> N-Acetyl-D-glucosamine(anhydrous)N-Acetylmuramic acid [periplasm]. GlcNAc-anhMurNAc transport via diffusion (extracellular to periplasm), no gene assigned.
- L-Arginine [extracellular space] <=> L-Arginine [periplasm]. L-arginine transport via diffusion (extracellular to periplasm), no gene assigned.
- L-Ascorbate [extracellular space] <=> L-Ascorbate [periplasm]. L-ascorbate transport via diffusion (extracellular to periplasm), no gene assigned.
- Arsenite [extracellular space] <=> Arsenite [periplasm]. Arsenite transport via diffusion (extracellular to periplasm), no gene assigned.
- L-Aspartate [extracellular space] <=> L-Aspartate [periplasm]. L-aspartate transport via diffusion (extracellular to periplasm), no gene assigned.
- Butyrate (n-C4:0) [extracellular space] <=> Butyrate (n-C4:0) [periplasm]. Butyrate transport via diffusion (extracellular to periplasm), encoded by WP_090094071.1 or WP_090094450.1.
- Calcium [extracellular space] <=> Calcium [periplasm]. Calcium (Ca+2) transport via diffusion (extracellular to periplasm) (EC 3.6.3.8), encoded by WP_090094071.1 or WP_090094450.1.
- Cadmium [extracellular space] <=> Cadmium [periplasm]. Cadmium (Cd+2) transport via diffusion (extracellular to periplasm), encoded by WP_090094071.1 or WP_090094450.1.
- Cys-Gly [extracellular space] <=> Cys-Gly [periplasm]. L-Cysteinylglycine transport via diffusion (extracellular to periplasm), no gene assigned.
- Citrate [extracellular space] <=> Citrate [periplasm]. Citrate transport via diffusion (extracellular to periplasm), no gene assigned.
- Chloride [extracellular space] <=> Chloride [periplasm]. Chloride (Cl-1) transport via diffusion (extracellular to periplasm), encoded by WP_090094071.1 or WP_090094450.1.
- CO2 [extracellular space] <=> CO2 [periplasm]. CO2 transport via diffusion (extracellular to periplasm), encoded by WP_090094071.1 or WP_090094450.1.
- Co2+ [extracellular space] <=> Co2+ [periplasm]. Cobalt (Co+2) transport via diffusion (extracellular to periplasm), encoded by WP_090094071.1 or WP_090094450.1.
- Cu2+ [extracellular space] <=> Cu2+ [periplasm]. Copper (Cu+2) transport via diffusion (extracellular to periplasm), encoded by WP_090094071.1 or WP_090094450.1.
- L-Cysteine [extracellular space] <=> L-Cysteine [periplasm]. L-cysteine transport via diffusion (extracellular to periplasm), no gene assigned.
- Decanoate (n-C10:0) [extracellular space] <=> Decanoate (n-C10:0) [periplasm]. Decanoate transport via diffusion (extracellular to periplasm), no gene assigned.
- Ethanol [extracellular space] <=> Ethanol [periplasm]. Ethanol transport via diffusion (extracellular to periplasm), encoded by WP_090094071.1 or WP_090094450.1.
- Fe2+ [extracellular space] <=> Fe2+ [periplasm]. Iron (II) transport via diffusion (extracellular to periplasm), encoded by WP_090094071.1 or WP_090094450.1.
- Fe3+ [extracellular space] <=> Fe3+ [periplasm]. Iron (III) transport via diffusion (extracellular to periplasm), encoded by WP_090094071.1 or WP_090094450.1.
- Formate [extracellular space] <=> Formate [periplasm]. Formate transport via diffusion (extracellular to periplasm), encoded by WP_090094071.1 or WP_090094450.1.
- D-Fructose [extracellular space] <=> D-Fructose [periplasm]. D-fructose transport via diffusion (extracellular to periplasm), no gene assigned.
- D-Glucuronate [extracellular space] <=> D-Glucuronate [periplasm]. D-glucuronat transport via diffusion (extracellular to periplasm), encoded by WP_090094071.1 or WP_090094450.1.
- Glycerol [extracellular space] <=> Glycerol [periplasm]. Glycerol transport via diffusion (extracellular to periplasm), encoded by WP_090094071.1 or WP_090094450.1.
- H2O [extracellular space] <=> H2O [periplasm]. H2O transport via diffusion (extracellular to periplasm), encoded by WP_090094071.1 or WP_090094450.1 (can also be spontaneous).
- H2 [extracellular space] <=> H2 [periplasm]. Hydrogen transport via diffusion (extracellular to periplasm), encoded by WP_090094071.1 or WP_090094450.1.
- L-Histidine [extracellular space] <=> L-Histidine [periplasm]. L-histidine transport via diffusion (extracellular to periplasm), no gene assigned.
- H+ [extracellular space] <=> H+ [periplasm]. Proton transport via diffusion (extracellular to periplasm), encoded by WP_090094071.1 or WP_090094450.1.
- Hexanoate (n-C6:0) [extracellular space] <=> Hexanoate (n-C6:0) [periplasm]. Hexanoate transport via diffusion (extracellular to periplasm), no gene assigned.
- Hypoxanthine [extracellular space] <=> Hypoxanthine [periplasm]. Hypoxanthine transport via diffusion (extracellular to periplasm), encoded by WP_090094071.1 or WP_090094450.1.
- L-Isoleucine [extracellular space] <=> L-Isoleucine [periplasm]. L-isoleucine transport via diffusion (extracellular to periplasm), encoded by WP_090094071.1 or WP_090094450.1.
- Myo-Inositol [extracellular space] <=> Myo-Inositol [periplasm]. Inositol transport via diffusion (extracellular to periplasm), no gene assigned.
- Potassium [extracellular space] <=> Potassium [periplasm]. Potassium transport via diffusion (extracellular to periplasm), encoded by WP_090094071.1 or WP_090094450.1.
- L-alanine-L-glutamate [extracellular space] <=> L-alanine-L-glutamate [periplasm]. L-alanyl-L-glutamate transport via diffusion (extracellular to periplasm), no gene assigned.
- L-Leucine [extracellular space] <=> L-Leucine [periplasm]. L-leucine transport via diffusion (extracellular to periplasm), encoded by WP_090094071.1 or WP_090094450.1.
- L-Lysine [extracellular space] <=> L-Lysine [periplasm]. L-lysine transport via diffusion (extracellular to periplasm), encoded by WP_090094071.1 or WP_090094450.1.
- Methanol [extracellular space] <=> Methanol [periplasm]. Methanol transport via diffusion (extracellular to periplasm), encoded by WP_090094071.1 or WP_090094450.1.
- Magnesium [extracellular space] <=> Magnesium [periplasm]. Magnesium (Mg+2) transport via diffusion (extracellular to periplasm), encoded by WP_090094071.1 or WP_090094450.1.
- Mn2+ [extracellular space] <=> Mn2+ [periplasm]. Manganese (Mn+2) transport via diffusion (extracellular to periplasm), encoded by WP_090094071.1 or WP_090094450.1.
- Sodium [extracellular space] <=> Sodium [periplasm]. Sodium transport via diffusion (extracellular to periplasm), encoded by WP_090094071.1 or WP_090094450.1.
- Ammonium [extracellular space] <=> Ammonium [periplasm]. Ammonia transport via diffusion (extracellular to periplasm), encoded by WP_090094071.1 or WP_090094450.1 (can also be spontaneous).
- Nickel [extracellular space] <=> Nickel [periplasm]. Nickel transport via diffusion (extracellular to periplasm), encoded by WP_090094071.1 or WP_090094450.1.
- Nitrite [extracellular space] <=> Nitrite [periplasm]. Nitrite transport via diffusion (extracellular to periplasm), encoded by WP_090094071.1 or WP_090094450.1.
- Nitrate [extracellular space] <=> Nitrate [periplasm]. Nitrate transport via diffusion (extracellular to periplasm), encoded by WP_090094071.1 or WP_090094450.1.
- Octanoate (n-C8:0) [extracellular space] <=> Octanoate (n-C8:0) [periplasm]. Octanoate transport via diffusion (extracellular to periplasm), no gene assigned.
- Phosphate [extracellular space] <=> Phosphate [periplasm]. Phosphate transport via diffusion (extracellular to periplasm), encoded by WP_090094071.1 or WP_090094450.1.
- Propionate (n-C3:0) [extracellular space] <=> Propionate (n-C3:0) [periplasm]. Propionate transport via diffusion, encoded by WP_090094071.1 or WP_090094450.1.
- L-Prolinylglycine [extracellular space] <=> L-Prolinylglycine [periplasm]. L-Prolinylglycine transport via diffusion (extracellular to periplasm), no gene assigned.
- Putrescine [extracellular space] <=> Putrescine [periplasm]. Putrescine transport via diffusion (extracellular to periplasm), no gene assigned.
- Pyruvate [extracellular space] <=> Pyruvate [periplasm]. Pyruvate transport via diffusion (extracellular to periplasm), encoded by WP_090094071.1 or WP_090094450.1.
- D-Ribose [extracellular space] <=> D-Ribose [periplasm]. Ribose transport via diffusion (extracellular to periplasm), no gene assigned.
- Sulfate [extracellular space] <=> Sulfate [periplasm]. Sulfate transport via diffusion (extracellular to periplasm), encoded by WP_090094071.1 or WP_090094450.1.
- Sucrose [extracellular space] <=> Sucrose [periplasm]. Sucrose transport transport via diffusion (extracellular to periplasm), no gene assigned.
- Trehalose [extracellular space] <=> Trehalose [periplasm]. Trehalose transport via diffusion (extracellular to periplasm), no gene assigned.
- Uracil [extracellular space] <=> Uracil [periplasm]. Uracil transport via diffusion (extracellular to periplasm), no gene assigned.
- L-Valine [extracellular space] <=> L-Valine [periplasm]. L-valine transport via diffusion (extracellular to periplasm), encoded by WP_090094071.1 or WP_090094450.1.
- Zinc [extracellular space] <=> Zinc [periplasm]. Zinc (Zn+2) transport via diffusion (extracellular to periplasm), encoded by WP_090094071.1 or WP_090094450.1.

Genes: WP_090094071.1, WP_090094450.1